Phenylalanine metabolism - Aquimarina muelleri
KEGG pathway amue00360
Organism: Aquimarina muelleri (Prokaryotes > Bacteria > Bacteroidota > Aquimarina)
Genes are placed on KEGG's reference pathway by orthology. The organism may not use every step.
Only part of this genome's gene assignments is listed here.
Class: Metabolism > Amino acid metabolism

Reactions:
Phenylacetyl-CoA => 2-(1,2-Epoxy-1,2-dihydrophenyl)acetyl-CoA. Phenylacetyl-CoA + Oxygen + NADPH + H+ <=> 2-(1,2-Epoxy-1,2-dihydrophenyl)acetyl-CoA + H2O + NADP+ (R09838, EC 1.14.13.149). Catalysed by ring-1,2-phenylacetyl-CoA epoxidase subunit PaaA: paaA (ACSTS3_22350); ring-1,2-phenylacetyl-CoA epoxidase subunit PaaB: paaB (ACSTS3_22355); ring-1,2-phenylacetyl-CoA epoxidase subunit PaaC: paaC (ACSTS3_22360); ring-1,2-phenylacetyl-CoA epoxidase subunit PaaD: paaD (ACSTS3_22365).
5-Carboxy-2-pentenoyl-CoA => (3S)-3-Hydroxyadipyl-CoA. 5-Carboxy-2-pentenoyl-CoA + H2O <=> (3S)-3-Hydroxyadipyl-CoA (R06942, EC 4.2.1.17). Catalysed by enoyl-CoA hydratase: ACSTS3_05660.
Phenylpyruvate <=> L-Phenylalanine. L-Phenylalanine + 2-Oxoglutarate <=> Phenylpyruvate + L-Glutamate (R00694, EC 2.6.1.1, 2.6.1.9). Catalysed by aspartate aminotransferase: ACSTS3_12750; histidinol-phosphate aminotransferase: hisC (ACSTS3_05540).
